Cobalamine/B12 biosynthesis in Wenyingzhuangia fucanilytica CZ1127

Genome GCF_001697185.1 (Bacteroidota); 5 of 24 orthologous groups present.

- CysG, Uroporphyrinogen-III C-methyltransferase (COG0007; EC 2.1.1.107): AXE80_RS01530 (WP_068824159.1, 252 aa)
- PduO, Cob(II)alamin adenosyltransferase (COG2096; EC 2.5.1.17): AXE80_RS05400 (WP_068825175.1, 191 aa)
- CobU, Adenosyl cobinamide kinase/adenosyl cobinamide phosphate guanylyltransferase (COG2087; EC 2.7.7.62;EC 2.7.1.156): AXE80_RS10580 (WP_068827082.1, 167 aa)
- CobS, Cobalamin synthase CobS (adenosylcobinamide-GDP ribazoletransferase) (COG0368; EC 2.7.8.26): AXE80_RS10590 (WP_068827085.1, 250 aa)
- CobT, NaMN:DMB phosphoribosyltransferase (COG2038; EC 2.4.2.21): AXE80_RS10585 (WP_068827083.1, 337 aa)
Not found in this genome: CobF (COG2243), CobJ (COG1010), CobM (COG2875), CobK (COG2099), CobL (COG2241), CobL (COG2242), CobH (COG2082), CobB (COG1797), CobN (COG1429), CobT2 (COG4547), BtuR (COG2109), CobQ (COG1492), CbiB (COG1270), CobY (COG2266), CbiK (COG4822), SirB (COG2138), CbiG (COG2073), CbiD (COG1903), CbiZ (COG1865)
